Organism: Saccharolobus solfataricus P2, genome GCF_000007005.1 (Crenarchaeota); 4 of 5 orthologous groups of one pathway present.

- DeoD, Purine-nucleoside phosphorylase (COG0813; EC 2.4.2.1): SSO_RS07405 (WP_231918249.1, 266 aa)
- XapA, Purine nucleoside phosphorylase (COG0005; EC 2.4.2.1): SSO_RS11395 (WP_009989516.1, 270 aa)
- Apt, Adenine/guanine phosphoribosyltransferases (COG0503; EC 2.4.2.7): SSO_RS01165 (WP_009990490.1, 246 aa)
- Hpt1, Hypoxanthine phosphoribosyltransferase (COG2236; EC  2.4.2.8;EC 2.4.2.22): SSO_RS11390 (WP_009989517.1, 210 aa), SSO_RS11770 (WP_009989401.1, 179 aa)
Not found in this genome: HptA (COG0634)

Pathway or system: Purine salvage.
